A KEGG organism pathway
Organism: Lactococcus protaetiae (Prokaryotes > Bacteria > Bacilli > Lactococcus)
The steps and any description are KEGG's general ones. This genome's genes are matched to them by orthology.

Genes:
* FLP15_05435: RNA pyrophosphohydrolase [K08311; EC 3.6.1.-]
* FLP15_05440: RNA pyrophosphohydrolase [K08311; EC 3.6.1.-]
* FLP15_06130: phosphopyruvate hydratase [K01689; EC 4.2.1.11]
* FLP15_08640: phosphopyruvate hydratase [K01689; EC 4.2.1.11]
* pnp (FLP15_12385): polyribonucleotide nucleotidyltransferase [K00962; EC 2.7.7.8]
* recQ (FLP15_12030): DNA helicase RecQ [K03654; EC 5.6.2.4]
* rny (FLP15_00050): ribonuclease Y [K18682; EC 3.1.-.-]
* FLP15_04330: ribonuclease J [K12574; EC 3.1.-.-]
* pfkA (FLP15_08180): 6-phosphofructokinase [K00850; EC 2.7.1.11]
* dnaK (FLP15_09880): molecular chaperone DnaK [K04043]
* groL (FLP15_04855): chaperonin GroEL [K04077; EC 5.6.1.7]
* ppk1 (FLP15_09635): polyphosphate kinase 1 [K00937; EC 2.7.4.1]

This pathway is RNA degradation - Lactococcus protaetiae.
KEGG pathway lack03018
Class: Genetic Information Processing > Folding, sorting and degradation

The correct processing, quality control and turnover of cellular RNA molecules are critical to many aspects in the expression of genetic information. In eukaryotes, two major pathways of mRNA decay exist and both pathways are initiated by poly(A) shortening of the mRNA. In the 5' to 3' pathway, this is followed by decapping which then permits the 5' to 3' exonucleolytic degradation of transcripts. In the 3' to 5' pathway, the exosome, a large multisubunit complex, plays a key role. The exosome exists in archaeal cells, too. In bacteria, endoribonuclease E, a key enzyme involved in RNA decay and processing, organizes a protein complex called degradosome. RNase E or R interacts with the phosphate-dependent exoribonuclease polynucleotide phosphorylase, DEAD-box helicases, and additional factors in the RNA-degrading complex.
